CTP biosynthesis via de novo pathway in Spiribacter salinus M19-40

Class: Pyrimidine metabolism. Proteins placed by automatic annotation (unreviewed entries).

Sub-pathway: UDP from UMP (UMPK route)
Step 1 of 1: UMP kinase (EC 2.7.4.22). Genes: pyrH (SPISAL_04490, R4VKF2)
  UMP + ATP = UDP + ADP [RHEA:24400]

Sub-pathway: CTP from UDP
Step 2 of 2: CTP synthase (glutamine hydrolyzing) (EC 6.3.4.2). Genes: pyrG (SPISAL_04410, R4VFE5)
  UTP + L-glutamine + ATP + H2O = CTP + L-glutamate + ADP + phosphate + 2 H(+) [RHEA:26426]
  UTP + NH4(+) + ATP = CTP + ADP + phosphate + 2 H(+) [RHEA:16597]
  L-glutamine + H2O = L-glutamate + NH4(+) [RHEA:15889]
